Organism: Polynucleobacter victoriensis. Proteins placed by automatic annotation (unreviewed entries).

Sub-pathway: glutaryl-CoA from L-lysine
Step 6 of 6: dihydrolipoyllysine-residue succinyltransferase (EC 2.3.1.61). Genes: SAMN06295916_1476 (A0A212U1E0)
  N(6)-[(R)-dihydrolipoyl]-L-lysyl-[protein] + succinyl-CoA = N(6)-[(R)-S(8)-succinyldihydrolipoyl]-L-lysyl-[protein] + CoA [RHEA:15213]

Pathway: L-lysine degradation via saccharopine pathway (amino-acid degradation) in Polynucleobacter victoriensis.
